L-tryptophan biosynthesis in Shewanella amazonensis SB2B

Class: Amino-acid biosynthesis. Proteins placed by automatic annotation (unreviewed entries).

Sub-pathway: L-tryptophan from chorismate
Step 1 of 5: anthranilate synthase (EC 4.1.3.27). Genes: Sama_2129 (A1S7H8)
  chorismate + L-glutamine = anthranilate + pyruvate + L-glutamate + H(+) [RHEA:21732]
Step 4 of 5: indole-3-glycerol-phosphate synthase (EC 4.1.1.48); phosphoribosylanthranilate isomerase (EC 5.3.1.24). Genes: trpF (Sama_2132, A1S7I1)
  1-(2-carboxyphenylamino)-1-deoxy-D-ribulose 5-phosphate + H(+) = (1S,2R)-1-C-(indol-3-yl)glycerol 3-phosphate + CO2 + H2O [RHEA:23476]
  N-(5-phospho-beta-D-ribosyl)anthranilate = 1-(2-carboxyphenylamino)-1-deoxy-D-ribulose 5-phosphate [RHEA:21540]
